MapMan bin: Protein translocation > nucleus > nucleocytoplasmic transport > nuclear pore complex (NPC) > outer ring > scaffold nucleoporin (NUP96/MOS3)
Species: Zostera marina
Database: MapMan bin assignment (PLAZA 5.0)
Identifier: 23.5.1.1.1.4
Parent bin: Protein translocation > nucleus > nucleocytoplasmic transport > nuclear pore complex (NPC) > outer ring

Genes assigned to this bin (1):
- Zosma03g31130
